Organism: Nocardioides marmotae. Proteins placed by automatic annotation (unreviewed entries).

Sub-pathway: D-alanine from L-alanine
Step 1 of 1: alanine racemase (EC 5.1.1.1). Genes: alr (GGQ22_08040, A0A6I3JAN4), GGQ22_13325 (A0A6I3JD41)
  L-alanine = D-alanine [RHEA:20249]

Pathway: D-alanine biosynthesis (amino-acid biosynthesis) in Nocardioides marmotae.
